PPIA
Organism: Equus caballus

Receptors in cell-cell communication lists:
BSG: listed by ConnectomeDB2025; inferred from the human pair; PMID 22631225